Pathway: Other glycan degradation - Ammonicoccus fulvus
KEGG pathway afuv00511
Organism: Ammonicoccus fulvus (Prokaryotes > Bacteria > Actinomycetota > Ammonicoccus)
Genes are placed on KEGG's reference pathway by orthology. The organism may not use every step.
Class: Metabolism > Glycan biosynthesis and metabolism

Genes
  AADG42_07085: sialidase family protein [K01186; EC 3.2.1.18]
